One subsystem of Path2Models BMID000000141373, a genome-scale metabolic model of Encephalitozoon cuniculi (strain GB-M1): 1 reaction and 1 gene.
The model assigns no subsystems; reactions are grouped by the KEGG pathway of their KEGG reaction, so a group may be only a fragment of its pathway. Arrows are two-way because the pipeline did not curate directions.

1. acetyl-CoA:acetoacetyl-CoA C-acetyltransferase (thioester-hydrolysing, carboxymethyl-forming), EC 2.3.3.10, 4.1.3.5
   H(+) + CoA + (3S)-3-hydroxy-3-methylglutaryl-CoA(5-) ⇌ acetoacetyl-CoA(4-) + H2O + acetyl-CoA(4-)  (intracellular)
   Genes: ECU10_0510

Subsystem: Synthesis and degradation of ketone bodies